L-valine biosynthesis in Rhodoplanes roseus

Class: Amino-acid biosynthesis. Proteins placed by automatic annotation (unreviewed entries).

Sub-pathway: L-valine from pyruvate
Step 1 of 4: acetolactate synthase (EC 2.2.1.6). Genes: CH341_00485 (A0A327L6W5), CH341_00480 (A0A327L9B3)
  2 pyruvate + H(+) = (2S)-2-acetolactate + CO2 [RHEA:25249]
Step 2 of 4: ketol-acid reductoisomerase (NADP(+)) (EC 1.1.1.86); ketol-acid reductoisomerase [NAD(P)(+)] (EC 1.1.1.383). Genes: ilvC (CH341_00465, A0A327L859)
  (2R)-2,3-dihydroxy-3-methylbutanoate + NADP(+) = (2S)-2-acetolactate + NADPH + H(+) [RHEA:22068]
  (2R,3R)-2,3-dihydroxy-3-methylpentanoate + NADP(+) = (S)-2-ethyl-2-hydroxy-3-oxobutanoate + NADPH + H(+) [RHEA:13493]
Step 3 of 4: dihydroxy-acid dehydratase (EC 4.2.1.9). Genes: CH341_29855 (A0A327KED9)
  (2R)-2,3-dihydroxy-3-methylbutanoate = 3-methyl-2-oxobutanoate + H2O [RHEA:24809]
Step 3 of 4: dihydroxy-acid dehydratase (EC 4.2.1.9). Genes: ilvD (CH341_02735, A0A327L3Y8)
  (2R)-2,3-dihydroxy-3-methylbutanoate = 3-methyl-2-oxobutanoate + H2O [RHEA:24809]
  (2R,3R)-2,3-dihydroxy-3-methylpentanoate = (S)-3-methyl-2-oxopentanoate + H2O [RHEA:27694]
Step 4 of 4: branched-chain-amino-acid transaminase (EC 2.6.1.42). Genes: ilvE (CH341_15125, A0A327L056)
  L-isoleucine + 2-oxoglutarate = (S)-3-methyl-2-oxopentanoate + L-glutamate [RHEA:24801]
  L-leucine + 2-oxoglutarate = 4-methyl-2-oxopentanoate + L-glutamate [RHEA:18321]
  L-valine + 2-oxoglutarate = 3-methyl-2-oxobutanoate + L-glutamate [RHEA:24813]
